Glycerol degradation via glycerol kinase pathway in Hornefia porci

Class: Polyol metabolism. Proteins placed by automatic annotation (unreviewed entries).

Sub-pathway: sn-glycerol 3-phosphate from glycerol
Step 1 of 1: glycerol kinase (EC 2.7.1.30). Genes: glpK (BHK98_05165, A0A1Q9JH22), glpK (BHK98_10735, A0A1Q9JJW8)
  glycerol + ATP = sn-glycerol 3-phosphate + ADP + H(+) [RHEA:21644]
